1,6-anhydro-N-acetylmuramate degradation in Ornithinibacillus halophilus

Class: Amino-sugar metabolism. Proteins placed by automatic annotation (unreviewed entries).

Member: anhydro-N-acetylmuramic acid kinase (EC 2.7.1.170). Genes: anmK (SAMN05216225_10353, A0A1M5K1J6)
  1,6-anhydro-N-acetyl-beta-muramate + ATP + H2O = N-acetyl-D-muramate 6-phosphate + ADP + H(+) [RHEA:24952]
